# Thiamine metabolism - Blastomyces gilchristii
KEGG pathway bgh00730
Organism: Blastomyces gilchristii (Eukaryotes > Fungi > Ascomycetes > Eurotiomycetes)
Derived from the reference map by orthology, which does not show that the pathway is active here.
Class: Metabolism > Metabolism of cofactors and vitamins

Thiamine biosynthesis, pyridoxal-5P => TMP/thiamine/TPP (module M00898, complete in this genome):
Step 1: Glycine + NAD+ => ADP-5-ethyl-4-methylthiazole-2-carboxylate. NAD+ + Glycine + [Protein]-L-cysteine <=> ADP-5-ethyl-4-methylthiazole-2-carboxylate + Nicotinamide + [Protein]-dehydroalanine + 3 H2O (R10685, EC 2.4.2.60). Catalysed by cysteine-dependent adenosine diphosphate thiazole synthase: BDBG_03342.
Step 2: ADP-5-ethyl-4-methylthiazole-2-carboxylate => 2-(2-Carboxy-4-methylthiazol-5-yl)ethyl phosphate. Reaction R10711. No gene is listed for this step.
Step 3: New starting compound: Pyridoxal phosphate => 4-Amino-2-methyl-5-(phosphooxymethyl)pyrimidine. Pyridoxal phosphate + L-Histidine <=> 4-Amino-2-methyl-5-(phosphooxymethyl)pyrimidine (R10686). Catalysed by pyrimidine precursor biosynthesis enzyme: BDBG_03405.
Step 4: 4-Amino-2-methyl-5-(phosphooxymethyl)pyrimidine => 4-Amino-5-hydroxymethyl-2-methylpyrimidine diphosphate. ATP + 4-Amino-2-methyl-5-(phosphooxymethyl)pyrimidine <=> ADP + 4-Amino-5-hydroxymethyl-2-methylpyrimidine diphosphate (R04509, EC 2.7.4.7). Catalysed by hydroxymethylpyrimidine/phosphomethylpyrimidine kinase / thiaminase: BDBG_09241.
Step 5: 4-Amino-5-hydroxymethyl-2-methylpyrimidine diphosphate + 2-(2-Carboxy-4-methylthiazol-5-yl)ethyl phosphate => Thiamin monophosphate. 4-Amino-5-hydroxymethyl-2-methylpyrimidine diphosphate + 2-(2-Carboxy-4-methylthiazol-5-yl)ethyl phosphate <=> Thiamin monophosphate + Diphosphate + CO2 (R10712, EC 2.5.1.3). Catalysed by thiamine-phosphate diphosphorylase / hydroxyethylthiazole kinase: BDBG_08049.
Step 6: Thiamin monophosphate => Thiamine. Thiamin monophosphate + H2O <=> Thiamine + Orthophosphate (R02135, EC 3.1.3.2). Catalysed by acid phosphatase: BDBG_07587; low molecular weight phosphotyrosine protein phosphatase: BDBG_05132.
Step 7: Thiamine => Thiamin diphosphate. ATP + Thiamine <=> AMP + Thiamin diphosphate (R00619, EC 2.7.6.2). Catalysed by thiamine pyrophosphokinase: BDBG_05604.

Further reactions:
  5-(2-Hydroxyethyl)-4-methylthiazole => 4-Methyl-5-(2-phosphooxyethyl)thiazole. ATP + 5-(2-Hydroxyethyl)-4-methylthiazole <=> ADP + 4-Methyl-5-(2-phosphooxyethyl)thiazole (R04448, EC 2.7.1.50). Catalysed by thiamine-phosphate diphosphorylase / hydroxyethylthiazole kinase: BDBG_08049.
  4-Amino-5-hydroxymethyl-2-methylpyrimidine => 4-Amino-2-methyl-5-(phosphooxymethyl)pyrimidine. ATP + 4-Amino-5-hydroxymethyl-2-methylpyrimidine <=> ADP + 4-Amino-2-methyl-5-(phosphooxymethyl)pyrimidine (R03471, EC 2.7.1.49). Catalysed by hydroxymethylpyrimidine/phosphomethylpyrimidine kinase / thiaminase: BDBG_09241.
  4-Amino-5-hydroxymethyl-2-methylpyrimidine diphosphate + 4-Methyl-5-(2-phosphooxyethyl)thiazole => Thiamin monophosphate. 4-Amino-5-hydroxymethyl-2-methylpyrimidine diphosphate + 4-Methyl-5-(2-phosphooxyethyl)thiazole <=> Diphosphate + Thiamin monophosphate (R03223, EC 2.5.1.3). Catalysed by thiamine-phosphate diphosphorylase / hydroxyethylthiazole kinase: BDBG_08049.
  Thiamin diphosphate => Thiamin triphosphate. Thiamin diphosphate + ADP <=> Thiamin triphosphate + AMP (R11319, EC 2.7.4.3). Catalysed by adenylate kinase: BDBG_06047.
  Thiamine => 4-Amino-5-hydroxymethyl-2-methylpyrimidine + 5-(2-Hydroxyethyl)-4-methylthiazole. Thiamine + H2O <=> 4-Amino-5-hydroxymethyl-2-methylpyrimidine + 5-(2-Hydroxyethyl)-4-methylthiazole + H+ (R02133, EC 3.5.99.2). Catalysed by hydroxymethylpyrimidine/phosphomethylpyrimidine kinase / thiaminase: BDBG_09241.
  4-Amino-5-aminomethyl-2-methylpyrimidine => 4-Amino-5-hydroxymethyl-2-methylpyrimidine. 4-Amino-5-aminomethyl-2-methylpyrimidine + H2O <=> 4-Amino-5-hydroxymethyl-2-methylpyrimidine + Ammonia (R09993, EC 3.5.99.2). Catalysed by hydroxymethylpyrimidine/phosphomethylpyrimidine kinase / thiaminase: BDBG_09241.
  [Enzyme]-cysteine + L-Cysteine => [Enzyme]-S-sulfanylcysteine. [Enzyme]-cysteine + L-Cysteine <=> [Enzyme]-S-sulfanylcysteine + L-Alanine (R07460, EC 2.8.1.7). Catalysed by cysteine desulfurase: BDBG_17421.

Modules complete in this genome:
  Thiamine biosynthesis, pyridoxal-5P => TMP/thiamine/TPP (M00898)
